Histidine biosynthesis I

Organism: Sorghum bicolor
Source: Plant Reactome R-SBI-1119509; GO: L-histidine biosynthetic process (GO:0000105)

Inferred computationally, by protein orthology, from the curated rice pathway; names of forms and residue numbers follow that pathway's proteins.

Part of: Amino acid biosynthesis

Steps in order:

Step 1. ATP phosphoribosyltransferase
PRPP + ATP => phosphoribosyl-ATP + PPi
Location: plastid stroma
Catalyst: LOC110432925, ATP phosphoribosyltransferase activity (EC 2.4.2.17)
Where:
  PRPP = 5-O-phosphono-alpha-D-ribofuranosyl diphosphate
  phosphoribosyl-ATP = 1-(5-phospho-D-ribosyl)-ATP
Next: step 2

Step 2. Phosphoribosyl-ATP pyrophosphatase
phosphoribosyl-ATP + H2O => PPi + phosphoribosyl-AMP
Location: plastid stroma
Catalyst: Homologues of phosphoribosyl-ATP pyrophosphohydrolase (LOC_OS01G16940.1), phosphoribosyl-ATP diphosphatase activity (EC 3.6.1.31)
Where:
  phosphoribosyl-AMP = 1-(5-phospho-beta-D-ribosyl)-5'-AMP
  Homologues of phosphoribosyl-ATP pyrophosphohydrolase (LOC_OS01G16940.1) = any of LOC8076670, LOC8074535
Next: step 3

Step 3. Phosphoribosyl-AMP cyclohydrolase
phosphoribosyl-AMP + H2O => phosphoribosylformiminoAICAR-phosphate
Location: plastid stroma
Catalyst: Homologues of phosphoribosyl-ATP pyrophosphohydrolase (LOC_OS01G16940.1), phosphoribosyl-AMP cyclohydrolase activity (EC 3.5.4.19)
Where:
  phosphoribosylformiminoAICAR-phosphate = 1-(5-phospho-beta-D-ribosyl)-5-[(5-phospho-beta-D-ribosylamino)methylideneamino]imidazole-4-carboxamide
Next: step 4

Step 4. N-(5'-phospho-D-ribosylformimino)-5-amino-1-(5''-phosphoribosyl)-4- imidazole carboxamide isomerase
phosphoribosylformiminoAICAR-phosphate => phosphoribulosylformimino-AICAR-P
Location: plastid stroma
Catalyst: Homologues of 1-(5-phosphoribosyl)-5-((5-phosphoribosylamino)methylideneamino)imidazole-4-carboxamide isomerase (LOC_OS05G33260.1), 1-(5-phosphoribosyl)-5-[(5-phosphoribosylamino)methylideneamino]imidazole-4-carboxamide isomerase activity (EC 5.3.1.16)
Where:
  phosphoribulosylformimino-AICAR-P = 5-[(5-phospho-1-deoxy-D-ribulos-1-ylimino)methylamino]-1-(5-phospho-beta-D-ribosyl)imidazole-4-carboxamide
  Homologues of 1-(5-phosphoribosyl)-5-((5-phosphoribosylamino)methylideneamino)imidazole-4-carboxamide isomerase (LOC_OS05G33260.1) = any of LOC8085102, LOC8066036
Next: step 5

Step 5. Imidazoleglycerol phosphate synthase
phosphoribulosylformimino-AICAR-P + L-Gln => D-erythro-imidazole-glycerol-phosphate + L-Glu + AICAR
Location: plastid stroma
Catalyst: Homologues of 1-(5-phosphoribosyl)-5-((5-phosphoribosylamino)methylideneamino)imidazole-4-carboxamide isomerase (LOC_OS05G33260.1), pentosyltransferase activity (EC 2.4.2)
Where:
  L-Gln = L-glutamine zwitterion
  D-erythro-imidazole-glycerol-phosphate = D-erythro-1-(imidazol-4-yl)glycerol 3-phosphate
  L-Glu = L-glutamate(1-)
  AICAR = 5-amino-1-(5-phospho-D-ribosyl)imidazole-4-carboxamide(2-)
Next: step 6

Step 6. Imidazoleglycerol-phosphate dehydratase
D-erythro-imidazole-glycerol-phosphate => imidazole acetol-phosphate + H2O
Location: plastid stroma
Catalyst: LOC8074711, imidazoleglycerol-phosphate dehydratase activity (EC 4.2.1.19)
Where:
  imidazole acetol-phosphate = 3-(imidazol-4-yl)-2-oxopropyl dihydrogen phosphate
Next: step 7

Step 7. Histidinol-phosphate aminotransferase
imidazole acetol-phosphate + L-Glu => L-histidinol-phosphate + 2OG
Location: plastid stroma
Catalyst: LOC8073847, L-histidinol-phosphate:2-oxoglutarate transaminase activity (EC 2.6.1.9)
Where:
  2OG = 2-oxoglutarate(2-)
Next: step 8

Step 8. Histidinol-phosphatase
L-histidinol-phosphate + H2O => L-histidinol + Pi
Location: plastid stroma
Catalyst: LOC8085818, histidinol-phosphatase activity (EC 3.1.3.15)
Next: step 9

Step 9. Histidinol dehydrogenase
L-histidinol + NAD+ => NADH + L-histidinal
Location: plastid stroma
Catalyst: LOC110431479, histidinol dehydrogenase activity (EC 1.1.1.23)
Next: step 10

Step 10. Histidinol dehydrogenase
NAD+ [plastid stroma] + H2O [plastid stroma] + L-histidinal [plastid stroma] => L-His [cytosol] + NADH [plastid stroma]
Catalyst: LOC110431479 [plastid stroma], histidinol dehydrogenase activity (EC 1.1.1.23)
Where:
  L-His = L-histidine zwitterion

Genes (9): LOC110431479, LOC110432925, LOC8066036, LOC8073847, LOC8074535, LOC8074711, LOC8076670, LOC8085102, LOC8085818